Phvul.001G010400 targets
Phaseolus vulgaris, PlantRegMap

Method: promoter motif matches that lie in conserved elements or pass the FunTFBS conservation filter

Targets with a functional binding site (FunTFBS) (336):
Phvul.008G018100, Phvul.006G161300, Phvul.007G080000, Phvul.004G115000, Phvul.008G057800, Phvul.004G057500, Phvul.005G080000, Phvul.003G047700, Phvul.008G104000, Phvul.011G107100, Phvul.009G079100, Phvul.007G111700, Phvul.011G062500, Phvul.005G054400, Phvul.002G186200, Phvul.008G099300, Phvul.003G231300, Phvul.002G016700, Phvul.009G139100, Phvul.004G108900, Phvul.002G323900, Phvul.005G082700, Phvul.011G071500, Phvul.008G010300, Phvul.008G013700,
Phvul.004G094100, Phvul.003G248500, Phvul.001G094900, Phvul.004G162800, Phvul.009G038300, Phvul.003G030900, Phvul.002G036000, Phvul.009G142400, Phvul.008G232500, Phvul.002G176300, Phvul.008G200000, Phvul.001G084800, Phvul.011G116900, Phvul.003G066000, Phvul.003G200500, Phvul.005G017000, Phvul.008G222400, Phvul.007G135700, Phvul.006G045300, Phvul.002G190000, Phvul.008G084100, Phvul.001G119500, Phvul.005G027500, Phvul.004G085800, Phvul.005G148100,
Phvul.008G177000, Phvul.002G270700, Phvul.007G014100, Phvul.008G180200, Phvul.008G240100, Phvul.011G133100, Phvul.001G215300, Phvul.006G158200, Phvul.010G034900, Phvul.003G139700, Phvul.010G071200, Phvul.002G296100, Phvul.002G157200, Phvul.004G099200, Phvul.008G222500, Phvul.003G232400, Phvul.006G125600, Phvul.011G170000, Phvul.009G213300, Phvul.006G145300, Phvul.004G135500, Phvul.004G002000, Phvul.011G092900, Phvul.007G026400, Phvul.002G241200,
Phvul.010G041800, Phvul.008G107800, Phvul.001G086200, Phvul.010G035000, Phvul.006G200700, Phvul.006G203500, Phvul.007G210600, Phvul.011G003900, Phvul.001G210000, Phvul.006G202600, Phvul.008G214200, Phvul.005G067300, Phvul.005G086000, Phvul.011G120600, Phvul.001G236800, Phvul.011G177400, Phvul.003G257700, Phvul.001G168100, Phvul.008G152100, Phvul.011G174000, Phvul.006G132800, Phvul.002G094000, Phvul.004G102200, Phvul.008G107400, Phvul.007G089600,
Phvul.003G204000, Phvul.003G079000, Phvul.002G191200, Phvul.011G210300, Phvul.005G118700, Phvul.008G043800, Phvul.009G191100, Phvul.002G299100, Phvul.005G108800, Phvul.008G259700, Phvul.011G025400, Phvul.011G207300, Phvul.007G179700, Phvul.006G139300, Phvul.006G125200, Phvul.010G157800, Phvul.011G136300, Phvul.009G157300, Phvul.008G213400, Phvul.001G059800, Phvul.001G026700, Phvul.004G173600, Phvul.006G086700, Phvul.002G158900, Phvul.001G103900,
Phvul.005G042800, Phvul.002G110500, Phvul.001G190400, Phvul.010G042700, Phvul.010G081100, Phvul.009G016600, Phvul.003G017800, Phvul.009G025200, Phvul.008G061000, Phvul.008G147600, Phvul.002G248300, Phvul.002G273500, Phvul.003G189600, Phvul.007G278500, Phvul.002G139400, Phvul.007G163100, Phvul.006G157500, Phvul.002G169800, Phvul.009G062900, Phvul.009G058900, Phvul.010G156700, Phvul.008G289800, Phvul.003G146700, Phvul.001G174200, Phvul.001G242500,
Phvul.002G072300, Phvul.003G177100, Phvul.001G259100, Phvul.002G276200, Phvul.006G105700, Phvul.009G080300, Phvul.008G191400, Phvul.009G121300, Phvul.003G288200, Phvul.008G139800, Phvul.008G283900, Phvul.003G130900, Phvul.001G160200, Phvul.011G143400, Phvul.009G052800, Phvul.010G158800, Phvul.006G107400, Phvul.007G195500, Phvul.001G235200, Phvul.011G114000, Phvul.011G042800, Phvul.011G039000, Phvul.009G016100, Phvul.003G029900, Phvul.002G117000,
Phvul.001G009900, Phvul.009G248100, Phvul.006G146700, Phvul.001G241400, Phvul.006G001600, Phvul.011G170400, Phvul.008G148400, Phvul.004G082700, Phvul.009G215700, Phvul.001G176700, Phvul.009G240900, Phvul.004G171900, Phvul.002G268200, Phvul.011G121500, Phvul.005G129900, Phvul.007G106200, Phvul.011G006000, Phvul.007G066100, Phvul.002G186600, Phvul.007G152600, Phvul.004G124400, Phvul.002G178300, Phvul.006G215500, Phvul.003G060600, Phvul.008G075000,
Phvul.002G181900, Phvul.003G044500, Phvul.011G140700, Phvul.003G060500, Phvul.002G278000, Phvul.010G101700, Phvul.003G065200, Phvul.007G269900, Phvul.006G080100, Phvul.003G209000, Phvul.001G019600, Phvul.010G111200, Phvul.001G009200, Phvul.004G159400, Phvul.011G216700, Phvul.009G122700, Phvul.010G130800, Phvul.003G043300, Phvul.002G116100, Phvul.009G187600, Phvul.001G025400, Phvul.003G056400, Phvul.008G258300, Phvul.007G031900, Phvul.008G026200,
Phvul.011G029500, Phvul.005G023900, Phvul.002G240200, Phvul.002G019900, Phvul.001G129500, Phvul.004G038000, Phvul.007G162700, Phvul.001G245100, Phvul.011G064200, Phvul.002G317700, Phvul.007G166400, Phvul.011G128900, Phvul.008G049800, Phvul.006G133700, Phvul.001G130100, Phvul.005G131900, Phvul.003G233200, Phvul.006G079300, Phvul.009G171000, Phvul.001G220900, Phvul.001G166900, Phvul.006G025000, Phvul.002G253900, Phvul.004G131600, Phvul.007G225400,
Phvul.002G318700, Phvul.011G171000, Phvul.002G173800, Phvul.003G142700, Phvul.004G032000, Phvul.002G069800, Phvul.008G225900, Phvul.011G171800, Phvul.003G087400, Phvul.006G058800, Phvul.004G147900, Phvul.009G251600, Phvul.001G095500, Phvul.008G008700, Phvul.001G067600, Phvul.001G137400, Phvul.004G147800, Phvul.001G154500, Phvul.006G126300, Phvul.010G086600, Phvul.002G141700, Phvul.006G106900, Phvul.001G015500, Phvul.004G107600, Phvul.009G226400,
Phvul.005G023800, Phvul.009G159700, Phvul.007G224200, Phvul.005G020100, Phvul.009G261300, Phvul.011G209100, Phvul.002G198100, Phvul.006G059600, Phvul.001G229900, Phvul.001G216400, Phvul.007G240100, Phvul.006G062200, Phvul.002G206700, Phvul.001G172400, Phvul.011G147300, Phvul.003G116200, Phvul.005G034000, Phvul.002G332400, Phvul.004G082600, Phvul.005G083600, Phvul.007G085900, Phvul.009G017000, Phvul.002G037500, Phvul.005G173400, Phvul.010G140500,
Phvul.007G013000, Phvul.009G199300, Phvul.002G077300, Phvul.011G101500, Phvul.007G035000, Phvul.003G001400, Phvul.002G046800, Phvul.011G039900, Phvul.003G295800, Phvul.007G161000, Phvul.004G131500, Phvul.007G084000, Phvul.010G087600, Phvul.001G101100, Phvul.007G153800, Phvul.002G062600, Phvul.009G216800, Phvul.001G023300, Phvul.006G199500, Phvul.009G007100, Phvul.007G210800, Phvul.002G061000, Phvul.008G095900, Phvul.003G291700, Phvul.010G005000,
Phvul.007G180200, Phvul.003G283900, Phvul.004G054500, Phvul.002G160400, Phvul.011G093600, Phvul.008G007800, Phvul.001G094800, Phvul.002G269700, Phvul.008G291600, Phvul.003G091700, Phvul.008G217500

Targets with a motif in a conserved element (618):
Phvul.007G172800, Phvul.007G215400, Phvul.002G007500, Phvul.001G136700, Phvul.008G275300, Phvul.007G002300, Phvul.003G058800, Phvul.005G008600, Phvul.009G032900, Phvul.011G086500, Phvul.007G277300, Phvul.007G057900, Phvul.001G260700, Phvul.003G210100, Phvul.004G067900, Phvul.001G238000, Phvul.008G185500, Phvul.002G028900, Phvul.002G280500, Phvul.009G034300, Phvul.010G021300, Phvul.001G190700, Phvul.002G011200, Phvul.009G239100, Phvul.006G059900,
Phvul.007G192300, Phvul.003G256000, Phvul.002G212900, Phvul.002G034000, Phvul.002G060000, Phvul.003G295600, Phvul.001G171100, Phvul.010G155500, Phvul.003G221700, Phvul.002G194300, Phvul.004G147200, Phvul.011G150500, Phvul.011G124500, Phvul.009G035100, Phvul.004G122500, Phvul.001G263700, Phvul.001G119900, Phvul.001G264100, Phvul.006G098100, Phvul.009G154300, Phvul.010G092100, Phvul.003G101600, Phvul.008G094300, Phvul.011G029700, Phvul.009G116100,
Phvul.003G233800, Phvul.011G129200, Phvul.001G195100, Phvul.008G082500, Phvul.007G084500, Phvul.003G180600, Phvul.011G188900, Phvul.006G221800, Phvul.008G233800, Phvul.007G101900, Phvul.003G127500, Phvul.011G056900, Phvul.002G148900, Phvul.003G216200, Phvul.005G158200, Phvul.004G146400, Phvul.001G000500, Phvul.003G097500, Phvul.010G159700, Phvul.001G262100, Phvul.006G072000, Phvul.002G160200, Phvul.010G106700, Phvul.007G021900, Phvul.011G150600,
Phvul.008G174100, Phvul.002G162700, Phvul.007G072500, Phvul.010G130500, Phvul.007G199300, Phvul.004G172000, Phvul.007G043200, Phvul.007G011700, Phvul.003G137800, Phvul.011G064500, Phvul.003G137600, Phvul.004G097800, Phvul.008G219100, Phvul.006G173900, Phvul.007G091600, Phvul.001G080900, Phvul.002G232300, Phvul.004G141400, Phvul.002G315700, Phvul.002G207900, Phvul.003G028000, Phvul.009G184500, Phvul.003G085700, Phvul.002G203900, Phvul.007G041900,
Phvul.002G320400, Phvul.001G211100, Phvul.004G153200, Phvul.010G075600, Phvul.009G090200, Phvul.004G092700, Phvul.006G046200, Phvul.009G113700, Phvul.002G018100, Phvul.001G216700, Phvul.004G092900, Phvul.009G075200, Phvul.008G257700, Phvul.001G039900, Phvul.002G056100, Phvul.003G050400, Phvul.011G024300, Phvul.002G223900, Phvul.009G064500, Phvul.007G251100, Phvul.001G253500, Phvul.007G107100, Phvul.001G116100, Phvul.004G146300, Phvul.003G091100,
Phvul.010G087200, Phvul.004G080300, Phvul.010G002900, Phvul.009G072600, Phvul.009G231700, Phvul.001G137100, Phvul.007G152000, Phvul.007G219200, Phvul.002G162500, Phvul.005G164600, Phvul.003G162100, Phvul.009G243800, Phvul.007G213400, Phvul.001G036900, Phvul.002G328700, Phvul.011G167300, Phvul.007G189900, Phvul.008G076200, Phvul.002G168000, Phvul.003G286600, Phvul.002G311100, Phvul.002G304600, Phvul.005G179000, Phvul.009G144300, Phvul.008G290100,
Phvul.002G039500, Phvul.008G015500, Phvul.004G172900, Phvul.002G203000, Phvul.011G135600, Phvul.002G275000, Phvul.003G161200, Phvul.008G248800, Phvul.009G054200, Phvul.006G084000, Phvul.008G137500, Phvul.001G009800, Phvul.001G236400, Phvul.005G107100, Phvul.001G044500, Phvul.004G092000, Phvul.003G135100, Phvul.011G201500, Phvul.004G158800, Phvul.001G266600, Phvul.010G009200, Phvul.002G155300, Phvul.008G181900, Phvul.007G138900, Phvul.003G047400,
Phvul.007G067900, Phvul.006G049400, Phvul.007G037300, Phvul.001G051300, Phvul.001G223700, Phvul.002G258000, Phvul.009G160700, Phvul.001G001500, Phvul.001G192900, Phvul.003G255800, Phvul.002G304800, Phvul.007G032400, Phvul.006G104800, Phvul.009G166100, Phvul.004G070100, Phvul.004G174700, Phvul.011G017800, Phvul.006G020400, Phvul.005G021200, Phvul.003G155500, Phvul.011G214500, Phvul.006G013700, Phvul.006G060900, Phvul.003G155000, Phvul.010G005200,
Phvul.007G260900, Phvul.009G178300, Phvul.002G036700, Phvul.003G203400, Phvul.009G058500, Phvul.008G070400, Phvul.007G218200, Phvul.010G075400, Phvul.004G176000, Phvul.002G101200, Phvul.010G130200, Phvul.009G045000, Phvul.002G193900, Phvul.007G196500, Phvul.007G272900, Phvul.010G094600, Phvul.009G063200, Phvul.001G124100, Phvul.002G004400, Phvul.002G245400, Phvul.008G054500, Phvul.009G116900, Phvul.006G121200, Phvul.011G045600, Phvul.011G065600,
Phvul.002G043200, Phvul.008G231200, Phvul.009G018800, Phvul.003G020000, Phvul.001G246800, Phvul.005G178600, Phvul.001G250300, Phvul.003G282800, Phvul.007G146700, Phvul.009G034500, Phvul.005G130300, Phvul.002G009700, Phvul.006G087500, Phvul.005G146800, Phvul.007G236800, Phvul.005G022900, Phvul.006G183300, Phvul.002G027300, Phvul.007G239400, Phvul.002G058000, Phvul.004G049300, Phvul.009G152800, Phvul.001G131200, Phvul.007G055300, Phvul.002G014100,
Phvul.004G093200, Phvul.007G252400, Phvul.006G069300, Phvul.002G245300, Phvul.008G157400, Phvul.008G255700, Phvul.003G164100, Phvul.009G152900, Phvul.001G022200, Phvul.001G108100, Phvul.011G211100, Phvul.008G052800, Phvul.008G232200, Phvul.007G046600, Phvul.002G323700, Phvul.009G144000, Phvul.003G047800, Phvul.009G093800, Phvul.002G293700, Phvul.009G194400, Phvul.009G016900, Phvul.010G127300, Phvul.007G191000, Phvul.005G118900, Phvul.002G131400,
Phvul.007G101800, Phvul.005G024800, Phvul.001G140200, Phvul.003G176500, Phvul.002G018800, Phvul.010G046200, Phvul.006G074500, Phvul.002G298400, Phvul.011G053100, Phvul.005G074500, Phvul.002G161900, Phvul.008G232400, Phvul.003G255700, Phvul.007G018100, Phvul.010G096300, Phvul.009G225000, Phvul.009G189700, Phvul.008G070300, Phvul.010G150400, Phvul.003G224300, Phvul.007G166900, Phvul.007G039700, Phvul.001G046500, Phvul.003G082400, Phvul.002G209200,
Phvul.009G249500, Phvul.006G070000, Phvul.006G048400, Phvul.002G308200, Phvul.011G027200, Phvul.007G146800, Phvul.011G216100, Phvul.002G240700, Phvul.007G178500, Phvul.008G113900, Phvul.006G183100, Phvul.003G195900, Phvul.003G089800, Phvul.004G074100, Phvul.009G150500, Phvul.008G111100, Phvul.011G065100, Phvul.011G177600, Phvul.008G192600, Phvul.009G201400, Phvul.002G141900, Phvul.009G040500, Phvul.011G001500, Phvul.002G069900, Phvul.011G211400,
Phvul.007G181600, Phvul.009G203000, Phvul.006G127900, Phvul.010G157300, Phvul.009G157500, Phvul.002G058700, Phvul.006G030200, Phvul.011G076800, Phvul.007G215800, Phvul.002G079100, Phvul.008G051200, Phvul.009G213200, Phvul.009G252500, Phvul.009G143400, Phvul.007G025400, Phvul.006G199300, Phvul.005G021500, Phvul.003G192400, Phvul.007G182000, Phvul.008G184900, Phvul.005G142900, Phvul.006G100200, Phvul.004G148100, Phvul.008G280700, Phvul.004G110200,
Phvul.004G174100, Phvul.005G115900, Phvul.005G022100, Phvul.006G030300, Phvul.003G273900, Phvul.003G151000, Phvul.002G299800, Phvul.004G069500, Phvul.001G199700, Phvul.006G035400, Phvul.007G104300, Phvul.007G078800, Phvul.008G273200, Phvul.006G057200, Phvul.008G079100, Phvul.009G016000, Phvul.003G247800, Phvul.002G088000, Phvul.002G277600, Phvul.009G157100, Phvul.008G290000, Phvul.007G107900, Phvul.008G247400, Phvul.009G168000, Phvul.001G075300,
Phvul.006G120400, Phvul.009G262800, Phvul.005G035200, Phvul.002G254500, Phvul.006G180400, Phvul.011G013900, Phvul.003G073300, Phvul.003G243300, Phvul.009G149500, Phvul.007G092200, Phvul.008G056200, Phvul.003G204600, Phvul.006G101400, Phvul.002G236500, Phvul.006G152600, Phvul.010G095800, Phvul.005G076700, Phvul.001G202600, Phvul.003G141800, Phvul.006G149700, Phvul.011G004400, Phvul.008G278600, Phvul.008G013800, Phvul.008G036200, Phvul.001G218700,
Phvul.009G144200, Phvul.007G065000, Phvul.004G065100, Phvul.007G142000, Phvul.007G156900, Phvul.002G204200, Phvul.005G066600, Phvul.011G182100, Phvul.004G156300, Phvul.002G206300, Phvul.009G199200, Phvul.011G096000, Phvul.010G039400, Phvul.003G018100, Phvul.002G057300, Phvul.007G078400, Phvul.003G163600, Phvul.003G238800, Phvul.011G023700, Phvul.L002300, Phvul.007G094100, Phvul.006G094700, Phvul.008G019000, Phvul.003G237800, Phvul.007G157600,
Phvul.002G082500, Phvul.007G226600, Phvul.005G038900, Phvul.002G317800, Phvul.011G121000, Phvul.009G109600, Phvul.008G132600, Phvul.009G236200, Phvul.001G100200, Phvul.010G094400, Phvul.006G139800, Phvul.006G058100, Phvul.007G091400, Phvul.002G109500, Phvul.006G048800, Phvul.007G128100, Phvul.002G021300, Phvul.007G144000, Phvul.005G017100, Phvul.005G024000, Phvul.001G053400, Phvul.001G197900, Phvul.002G115400, Phvul.002G222100, Phvul.011G206300,
Phvul.002G033900, Phvul.009G130500, Phvul.008G046700, Phvul.002G167100, Phvul.011G126600, Phvul.009G253500, Phvul.003G196000, Phvul.007G219100, Phvul.002G238900, Phvul.003G294400, Phvul.003G170700, Phvul.011G034800, Phvul.005G170400, Phvul.008G249400, Phvul.002G261100, Phvul.004G163300, Phvul.003G046500, Phvul.005G136200, Phvul.001G022300, Phvul.009G002700, Phvul.006G221300, Phvul.004G117000, Phvul.002G290900, Phvul.001G155700, Phvul.002G232400,
Phvul.011G144600, Phvul.002G146500, Phvul.008G076900, Phvul.008G020200, Phvul.001G184200, Phvul.010G127200, Phvul.004G111300, Phvul.005G136900, Phvul.011G083700, Phvul.003G165900, Phvul.001G008100, Phvul.010G053600, Phvul.007G186600, Phvul.005G146900, Phvul.007G215300, Phvul.004G108100, Phvul.001G090100, Phvul.006G042700, Phvul.010G149800, Phvul.001G083300, Phvul.007G224500, Phvul.011G065000, Phvul.007G126600, Phvul.005G125800, Phvul.002G186100,
Phvul.002G004500, Phvul.009G026000, Phvul.007G094500, Phvul.010G121400, Phvul.001G212200, Phvul.001G257800, Phvul.003G295700, Phvul.004G150000, Phvul.005G088500, Phvul.002G212300, Phvul.006G199600, Phvul.001G047200, Phvul.011G105800, Phvul.006G182900, Phvul.008G125700, Phvul.002G322900, Phvul.006G080600, Phvul.002G299200, Phvul.007G157900, Phvul.005G085800, Phvul.008G125200, Phvul.007G014700, Phvul.009G229500, Phvul.007G008300, Phvul.001G129400,
Phvul.010G124700, Phvul.002G019200, Phvul.002G015000, Phvul.002G071000, Phvul.001G114900, Phvul.006G148000, Phvul.009G246100, Phvul.006G006600, Phvul.007G008200, Phvul.005G176600, Phvul.001G088000, Phvul.010G004500, Phvul.002G301700, Phvul.001G254200, Phvul.011G168000, Phvul.010G073000, Phvul.003G216800, Phvul.006G087700, Phvul.005G033200, Phvul.007G117000, Phvul.008G179300, Phvul.007G118300, Phvul.006G076200, Phvul.007G176700, Phvul.011G172900,
Phvul.002G322800, Phvul.002G056300, Phvul.008G094100, Phvul.011G180900, Phvul.007G036200, Phvul.006G007400, Phvul.006G183200, Phvul.004G169200, Phvul.006G143400, Phvul.001G166600, Phvul.005G029800, Phvul.004G177100, Phvul.008G172700, Phvul.001G026500, Phvul.001G260600, Phvul.009G050400, Phvul.008G070500, Phvul.007G162900, Phvul.002G085900, Phvul.005G054300, Phvul.001G155900, Phvul.002G019700, Phvul.011G092800, Phvul.011G171100, Phvul.001G207200,
Phvul.010G105200, Phvul.003G102800, Phvul.010G149700, Phvul.009G121500, Phvul.005G173600, Phvul.005G057600, Phvul.003G010000, Phvul.001G229700, Phvul.006G023500, Phvul.003G026000, Phvul.009G105900, Phvul.001G232400, Phvul.008G043000, Phvul.001G143000, Phvul.007G063700, Phvul.009G014400, Phvul.001G083700, Phvul.009G241800, Phvul.005G096300, Phvul.009G204500, Phvul.002G197400, Phvul.005G165300, Phvul.003G233700, Phvul.006G167700, Phvul.006G179900,
Phvul.007G007900, Phvul.001G161500, Phvul.007G266100, Phvul.010G108400, Phvul.002G122800, Phvul.010G064600, Phvul.001G139200, Phvul.001G106800, Phvul.009G112800, Phvul.003G119800, Phvul.003G207700, Phvul.003G099000, Phvul.001G108000, Phvul.004G128100, Phvul.011G031600, Phvul.002G015100, Phvul.001G261600, Phvul.003G045600
